Organism: Actinopolyspora erythraea YIM 90600, genome GCF_002263515.1 (Actinomycetota); 2 of 18 orthologous groups of one pathway present.

- VirB4, Type IV secretion system ATPase VirB4 (COG3451): CDG81_RS06650 (WP_043577479.1, 976 aa), CDG81_RS13915 (WP_223208085.1, 504 aa)
- VirD4, Type IV secretion/DNA transfer system ATPase VirD4/TraG/TraD (COG3505): CDG81_RS13905 (WP_043574912.1, 629 aa)
Not found in this genome: VirB1 (COG6031), VirB2 (COG3838), VirB3 (COG3702), VirB5 (COG6032), VirB6 (COG3704), VirB7 (COG6033), VirB8 (COG3736), VirB9 (COG3504), VirB10 (COG2948), VirB11 (COG0630), VirD2 (COG3843), VirJ (COG3946), TraF (COG4959), TrbD (COG5268), TrbF (COG3701), TrbL (COG3846)

Pathway or system: Type IV secretion system.
